One subsystem of Aory_draft (panAsp-GEM), a genome-scale metabolic model of Aspergillus oryzae: 20 reactions.

Boundary reactions, extracellular space, closed by default: L-alanine; L-arginine; L-asparagine; L-aspartate; L-cysteine; L-glutamate; L-glutamine; glycine; L-histidine; L-isoleucine; L-leucine; L-lysine; L-methionine; L-phenylalanine; L-proline; L-serine; L-threonine; L-tryptophan; L-tyrosine; L-valine.

Subsystem: Uptake reactions (Amino acids)